Organism: Hyphococcus luteus. Proteins placed by automatic annotation (unreviewed entries).

Member: molybdopterin synthase (EC 2.8.1.12). Genes: CW354_15655 (A0A2S7K326)
  2 [molybdopterin-synthase sulfur-carrier protein]-C-terminal-Gly-aminoethanethioate + cyclic pyranopterin phosphate + H2O = molybdopterin + 2 [molybdopterin-synthase sulfur-carrier protein]-C-terminal Gly-Gly + 2 H(+) [RHEA:26333]
Member: molybdopterin molybdotransferase (EC 2.10.1.1). Genes: CW354_15640 (A0A2S7K338)
  adenylyl-molybdopterin + molybdate = Mo-molybdopterin + AMP + H(+) [RHEA:35047]
Member: GTP 3',8-cyclase (EC 4.1.99.22). Genes: moaA (CW354_15665, A0A2S7K334)
  GTP + AH2 + S-adenosyl-L-methionine = (8S)-3',8-cyclo-7,8-dihydroguanosine 5'-triphosphate + 5'-deoxyadenosine + L-methionine + A + H(+) [RHEA:49576]
Member: cyclic pyranopterin monophosphate synthase (EC 4.6.1.17). Genes: moaC (CW354_15645, A0A2S7K3A1)
  (8S)-3',8-cyclo-7,8-dihydroguanosine 5'-triphosphate = cyclic pyranopterin phosphate + diphosphate [RHEA:49580]
Other members. Genes: moaB (CW354_15650, A0A2S7K322), moaB (CW354_02395, A0A2S7KB36)

Pathway: molybdopterin biosynthesis (cofactor biosynthesis) in Hyphococcus luteus.
